# Nitrotoluene degradation - Caloramator sp. E03
KEGG pathway cale00633
Organism: Caloramator sp. E03 (Prokaryotes > Bacteria > Clostridia > Caloramator)
Genes are placed on KEGG's reference pathway by orthology. The organism may not use every step.
Class: Metabolism > Xenobiotics biodegradation and metabolism

Reactions
2,4-Diamino-6-nitrotoluene <=> 2,4-Diamino-6-hydroxylaminotoluene (R08034, EC 1.12.99.6, 1.2.7.1). Catalysed by pyruvate ferredoxin oxidoreductase alpha subunit: porA (FDN13_03550); pyruvate ferredoxin oxidoreductase beta subunit: FDN13_03545; pyruvate ferredoxin oxidoreductase delta subunit: FDN13_03555; pyruvate ferredoxin oxidoreductase gamma subunit: FDN13_03560; anaerobic carbon-monoxide dehydrogenase iron sulfur subunit: FDN13_10440; hydrogenase large subunit: FDN13_10925; hydrogenase small subunit: FDN13_10930.
